Carbon fixation in photosynthetic organisms - Rhodanobacter glycinis
KEGG pathway rgl00710
Organism: Rhodanobacter glycinis (Prokaryotes > Bacteria > other Gammaproteobacteria > Rhodanobacter)
Genes are placed on KEGG's reference pathway by orthology. The organism may not use every step.
Only part of this genome's gene assignments is listed here.
Class: Metabolism > Energy metabolism

[Reductive pentose phosphate cycle (Calvin cycle) (module M00165, partly present)]
Step 1: CO2 + D-Ribulose 1,5-bisphosphate => 3-Phospho-D-glycerate. Reaction R00024.
Step 2: 3-Phospho-D-glycerate => 3-Phospho-D-glyceroyl phosphate. ATP + 3-Phospho-D-glycerate <=> ADP + 3-Phospho-D-glyceroyl phosphate (R01512, EC 2.7.2.3). Catalysed by phosphoglycerate kinase: CS053_03420.
Step 3: 3-Phospho-D-glyceroyl phosphate => D-Glyceraldehyde 3-phosphate. D-Glyceraldehyde 3-phosphate + Orthophosphate + NAD+ <=> 3-Phospho-D-glyceroyl phosphate + NADH + H+ (R01061, EC 1.2.1.12). Catalysed by glyceraldehyde 3-phosphate dehydrogenase (phosphorylating): gap (CS053_15600).
Step 4: D-Glyceraldehyde 3-phosphate <=> Glycerone phosphate (R01015, EC 5.3.1.1). Catalysed by triosephosphate isomerase (TIM): CS053_11055.
Step 5: D-Glyceraldehyde 3-phosphate + Glycerone phosphate => D-Fructose 1,6-bisphosphate. Reaction R01068.
Step 6: D-Fructose 1,6-bisphosphate => D-Fructose 6-phosphate. D-Fructose 1,6-bisphosphate + H2O <=> D-Fructose 6-phosphate + Orthophosphate (R00762, EC 3.1.3.11). Catalysed by fructose-1,6-bisphosphatase I: CS053_00390.
Step 7: D-Fructose 6-phosphate + D-Glyceraldehyde 3-phosphate <=> D-Erythrose 4-phosphate + D-Xylulose 5-phosphate (R01067, EC 2.2.1.1). Catalysed by transketolase: tkt (CS053_10310), tkt (CS053_15555).
Step 8: D-Erythrose 4-phosphate + Glycerone phosphate => Sedoheptulose 1,7-bisphosphate. Reaction R01829.
Step 9: From the product of step 7: D-Erythrose 4-phosphate + D-Fructose 6-phosphate => Sedoheptulose 7-phosphate + D-Glyceraldehyde 3-phosphate. Sedoheptulose 7-phosphate + D-Glyceraldehyde 3-phosphate <=> D-Erythrose 4-phosphate + D-Fructose 6-phosphate (R08575, EC 2.2.1.2). Catalysed by transaldolase: tal (CS053_02045), tal (CS053_10320).
Step 10: From the product of step 8: Sedoheptulose 1,7-bisphosphate => Sedoheptulose 7-phosphate. Reaction R01845.
Step 11: Sedoheptulose 7-phosphate + D-Glyceraldehyde 3-phosphate <=> D-Ribose 5-phosphate + D-Xylulose 5-phosphate (R01641, EC 2.2.1.1). Catalysed by transketolase: tkt.
Step 12: D-Ribose 5-phosphate <=> D-Ribulose 5-phosphate (R01056, EC 5.3.1.6). Catalysed by ribose 5-phosphate isomerase A: rpiA (CS053_15335).
Step 13: From the product of step 11: D-Xylulose 5-phosphate => D-Ribulose 5-phosphate. Reaction R01529.
Step 14: D-Ribulose 5-phosphate => D-Ribulose 1,5-bisphosphate. Reaction R01523.

[Further reactions]
Oxaloacetate => (S)-Malate. (S)-Malate + NAD+ <=> Oxaloacetate + NADH + H+ (R00342, EC 1.1.1.37). Catalysed by malate dehydrogenase: CS053_12660.
(S)-Malate <=> Pyruvate + CO2. (S)-Malate + NADP+ <=> Pyruvate + CO2 + NADPH + H+ (R00216, EC 1.1.1.40). Catalysed by malate dehydrogenase (oxaloacetate-decarboxylating)(NADP+): CS053_03110.
